EMBL GEMs Hyphomicrobium nitrativorans NL23: Glycerophospholipid metabolism
Organism: Hyphomicrobium nitrativorans NL23
122 reactions and 15 genes.
The model file names no subsystems; reactions are grouped by the subsystem or pathway that their identifiers have in BiGG, VMH, KEGG or MetaCyc, so a group may be only a fragment of its pathway.

1. Acyl-(acyl carrier protein):phosphate acyltransferase (C12:0)
   Dodecanoyl-ACP (n-C12:0ACP) + H+ + Phosphate -> Acyl carrier protein + Dodecanoly-phosphate (n-C12:0)  (cytosol)
   Genes: WP_023788676.1 or (WP_023788676.1 and WP_041316483.1)

2. Acyl-phosphate:glycerol-3-phosphate acyltransferase (C12:0)
   Dodecanoly-phosphate (n-C12:0) + Glycerol 3-phosphate -> 1-dodecanoyl-sn-glycerol 3-phosphate + H+ + Phosphate  (cytosol)
   Genes: WP_023788292.1

3. 1-tetradecanoyl-sn-glycerol 3-phosphate O-acyltransferase (n-C12:0), EC 2.3.1.51
   1-dodecanoyl-sn-glycerol 3-phosphate + Dodecanoyl-ACP (n-C12:0ACP) -> Acyl carrier protein + 1,2-didodecanoyl-sn-glycerol 3-phosphate  (cytosol)
   Genes: WP_041316403.1

4. CDP-diacylglycerol synthetase (n-C12:0), EC 2.7.7.41
   CTP + H+ + 1,2-didodecanoyl-sn-glycerol 3-phosphate -> CDP-1,2-didodecanoylglycerol + Diphosphate  (cytosol)
   Genes: WP_081717739.1

5. Phosphatidylglycerol synthase (n-C12:0), EC 2.7.8.5
   CDP-1,2-didodecanoylglycerol + Glycerol 3-phosphate -> CMP + H+ + Phosphatidylglycerophosphate (didodecanoyl, n-C12:0)  (cytosol)
   Genes: WP_023786707.1 or WP_023786746.1

6. Phosphatidylserine syntase (n-C12:0), EC 2.7.8.8
   CDP-1,2-didodecanoylglycerol + L-Serine -> CMP + H+ + Phosphatidylserine (didodecanoyl, n-C12:0)  (cytosol)

7. Phosphatidylserine decarboxylase (n-C12:0), EC 4.1.1.65
   H+ + Phosphatidylserine (didodecanoyl, n-C12:0) -> CO2 + Phosphatidylethanolamine (didodecanoyl, n-C12:0)  (cytosol)

8. Acylphosphatase (C12:0)
   Dodecanoly-phosphate (n-C12:0) + H2O -> Dodecanoate (n-C12:0) + 2 H+ + Phosphate  (cytosol)
   Genes: WP_023787118.1

9. 2-acyl-glycerophospho-ethanolamine acyltransferase (n-C12:0)
   2-Acyl-sn-glycero-3-phosphoethanolamine (n-C12:0) + ATP + Dodecanoate (n-C12:0) -> AMP + Phosphatidylethanolamine (didodecanoyl, n-C12:0) + Diphosphate  (cytosol)
   Genes: WP_023787514.1

10. 2-acyl-glycerophospho-glycerol acyltransferase (n-C12:0)
   2-Acyl-sn-glycero-3-phosphoglycerol (n-C12:0) + ATP + Dodecanoate (n-C12:0) -> AMP + Phosphatidylglycerol (didodecanoyl, n-C12:0) + Diphosphate  (cytosol)
   Genes: WP_023787514.1

11. Acyl-(acyl carrier protein):phosphate acyltransferase (C14:0)
   H+ + Myristoyl-ACP (n-C14:0ACP) + Phosphate -> Acyl carrier protein + Tetradecanoyl-phosphate (n-C14:0)  (cytosol)
   Genes: WP_023788676.1 or (WP_023788676.1 and WP_041316483.1)

12. Acyl-phosphate:glycerol-3-phosphate acyltransferase (C14:0)
   Glycerol 3-phosphate + Tetradecanoyl-phosphate (n-C14:0) -> 1-tetradecanoyl-sn-glycerol 3-phosphate + H+ + Phosphate  (cytosol)
   Genes: WP_023788292.1

13. 1-tetradecanoyl-sn-glycerol 3-phosphate O-acyltransferase (n-C14:0), EC 2.3.1.51
   1-tetradecanoyl-sn-glycerol 3-phosphate + Myristoyl-ACP (n-C14:0ACP) -> Acyl carrier protein + 1,2-ditetradecanoyl-sn-glycerol 3-phosphate  (cytosol)
   Genes: WP_041316403.1

14. CDP-diacylglycerol synthetase (n-C14:0), EC 2.7.7.41
   CTP + H+ + 1,2-ditetradecanoyl-sn-glycerol 3-phosphate -> CDP-1,2-ditetradecanoylglycerol + Diphosphate  (cytosol)
   Genes: WP_081717739.1

15. Phosphatidylglycerol synthase (n-C14:0)
   CDP-1,2-ditetradecanoylglycerol + Glycerol 3-phosphate -> CMP + H+ + Phosphatidylglycerophosphate (ditetradecanoyl, n-C14:0)  (cytosol)
   Genes: WP_023786707.1

16. Phosphatidylserine syntase (n-C14:0)
   CDP-1,2-ditetradecanoylglycerol + L-Serine -> CMP + H+ + Phosphatidylserine (ditetradecanoyl, n-C14:0)  (cytosol)

17. Phosphatidylserine decarboxylase (n-C14:0)
   H+ + Phosphatidylserine (ditetradecanoyl, n-C14:0) -> CO2 + Phosphatidylethanolamine (ditetradecanoyl, n-C14:0)  (cytosol)

18. Acylphosphatase (C14:0)
   H2O + Tetradecanoyl-phosphate (n-C14:0) -> 2 H+ + Phosphate + Tetradecanoate (n-C14:0)  (cytosol)
   Genes: WP_023787118.1

19. 2-acyl-glycerophospho-ethanolamine acyltransferase (n-C14:0)
   2-Acyl-sn-glycero-3-phosphoethanolamine (n-C14:0) + ATP + Tetradecanoate (n-C14:0) -> AMP + Phosphatidylethanolamine (ditetradecanoyl, n-C14:0) + Diphosphate  (cytosol)
   Genes: WP_023787514.1

20. 2-acyl-glycerophospho-glycerol acyltransferase (n-C14:0)
   2-Acyl-sn-glycero-3-phosphoglycerol (n-C14:0) + ATP + Tetradecanoate (n-C14:0) -> AMP + Phosphatidylglycerol (ditetradecanoyl, n-C14:0) + Diphosphate  (cytosol)
   Genes: WP_023787514.1

21. Acyl-(acyl carrier protein):phosphate acyltransferase (C14:1)
   H+ + Phosphate + Cis-tetradec-7-enoyl-[acyl-carrier protein] (n-C14:1) -> Acyl carrier protein + Tetradecanoyl-phosphate (n-C14:1)  (cytosol)
   Genes: WP_023788676.1 or (WP_023788676.1 and WP_041316483.1)

22. Acyl-phosphate:glycerol-3-phosphate acyltransferase (C14:1)
   Glycerol 3-phosphate + Tetradecanoyl-phosphate (n-C14:1) -> 1-tetradec-7-enoyl-sn-glycerol 3-phosphate + H+ + Phosphate  (cytosol)
   Genes: WP_023788292.1

23. 1-tetradec-7-enoyl-sn-glycerol 3-phosphate O-acyltransferase (n-C14:1), EC 2.3.1.51
   1-tetradec-7-enoyl-sn-glycerol 3-phosphate + Cis-tetradec-7-enoyl-[acyl-carrier protein] (n-C14:1) -> Acyl carrier protein + 1,2-ditetradec-7-enoyl-sn-glycerol 3-phosphate  (cytosol)
   Genes: WP_041316403.1

24. CDP-diacylglycerol synthetase (n-C14:1), EC 2.7.7.41
   CTP + H+ + 1,2-ditetradec-7-enoyl-sn-glycerol 3-phosphate -> CDP-1,2-ditetradec-7-enoylglycerol + Diphosphate  (cytosol)
   Genes: WP_081717739.1

25. Phosphatidylglycerol synthase (n-C14:1)
   CDP-1,2-ditetradec-7-enoylglycerol + Glycerol 3-phosphate -> CMP + H+ + Phosphatidylglycerophosphate (ditetradec-7-enoyl, n-C14:1)  (cytosol)
   Genes: WP_023786707.1

26. Phosphatidylserine syntase (n-C14:1)
   CDP-1,2-ditetradec-7-enoylglycerol + L-Serine -> CMP + H+ + Phosphatidylserine (ditetradec-7-enoyl, n-C14:1)  (cytosol)

27. Phosphatidylserine decarboxylase (n-C14:1)
   H+ + Phosphatidylserine (ditetradec-7-enoyl, n-C14:1) -> CO2 + Phosphatidylethanolamine (ditetradec-7-enoyl, n-C14:1)  (cytosol)

28. Acylphosphatase (C14:1)
   H2O + Tetradecanoyl-phosphate (n-C14:1) -> 2 H+ + Phosphate + Tetradecenoate (n-C14:1)  (cytosol)
   Genes: WP_023787118.1

29. 2-acyl-glycerophospho-ethanolamine acyltransferase (n-C14:1)
   2-Acyl-sn-glycero-3-phosphoethanolamine (n-C14:1) + ATP + Tetradecenoate (n-C14:1) -> AMP + Phosphatidylethanolamine (ditetradec-7-enoyl, n-C14:1) + Diphosphate  (cytosol)
   Genes: WP_023787514.1

30. 2-acyl-glycerophospho-glycerol acyltransferase (n-C14:1)
   2-Acyl-sn-glycero-3-phosphoglycerol (n-C14:1) + ATP + Tetradecenoate (n-C14:1) -> AMP + Phosphatidylglycerol (ditetradec-7-enoyl, n-C14:1) + Diphosphate  (cytosol)
   Genes: WP_023787514.1

31. Acyl-(acyl carrier protein):phosphate acyltransferase (C16:0)
   H+ + Palmitoyl-ACP (n-C16:0ACP) + Phosphate -> Acyl carrier protein + Hexadecanoyl-phosphate (n-C16:0)  (cytosol)
   Genes: WP_023788676.1 or (WP_023788676.1 and WP_041316483.1)

32. Acyl-phosphate:glycerol-3-phosphate acyltransferase (C16:0)
   Glycerol 3-phosphate + Hexadecanoyl-phosphate (n-C16:0) -> 1-hexadecanoyl-sn-glycerol 3-phosphate + H+ + Phosphate  (cytosol)
   Genes: WP_023788292.1

33. 1-hexadecanoyl-sn-glycerol 3-phosphate O-acyltransferase (n-C16:0), EC 2.3.1.51
   1-hexadecanoyl-sn-glycerol 3-phosphate + Palmitoyl-ACP (n-C16:0ACP) -> Acyl carrier protein + 1,2-dihexadecanoyl-sn-glycerol 3-phosphate  (cytosol)
   Genes: WP_023785993.1 or WP_041316403.1

34. CDP-diacylglycerol synthetase (n-C16:0), EC 2.7.7.41
   CTP + H+ + 1,2-dihexadecanoyl-sn-glycerol 3-phosphate -> CDP-1,2-dihexadecanoylglycerol + Diphosphate  (cytosol)
   Genes: WP_081717739.1

35. Phosphatidylglycerol synthase (n-C16:0), EC 2.7.8.5
   CDP-1,2-dihexadecanoylglycerol + Glycerol 3-phosphate -> CMP + H+ + Phosphatidylglycerophosphate (dihexadecanoyl, n-C16:0)  (cytosol)
   Genes: WP_023786707.1 or WP_023786746.1

36. Phosphatidylserine syntase (n-C16:0), EC 2.7.8.8
   CDP-1,2-dihexadecanoylglycerol + L-Serine -> CMP + H+ + Phosphatidylserine (dihexadecanoyl, n-C16:0)  (cytosol)
   Genes: WP_023788452.1

37. Phosphatidylserine decarboxylase (n-C16:0), EC 4.1.1.65
   H+ + Phosphatidylserine (dihexadecanoyl, n-C16:0) -> CO2 + Phosphatidylethanolamine (dihexadecanoyl, n-C16:0)  (cytosol)
   Genes: WP_023788451.1

38. Acylphosphatase (C16:0)
   H2O + Hexadecanoyl-phosphate (n-C16:0) -> 2 H+ + Hexadecanoate (n-C16:0) + Phosphate  (cytosol)
   Genes: WP_023787118.1

39. 2-acyl-glycerophospho-ethanolamine acyltransferase (n-C16:0), EC 2.3.1.40
   2-Acyl-sn-glycero-3-phosphoethanolamine (n-C16:0) + ATP + Hexadecanoate (n-C16:0) -> AMP + Phosphatidylethanolamine (dihexadecanoyl, n-C16:0) + Diphosphate  (cytosol)
   Genes: WP_023787514.1

40. 2-acyl-glycerophospho-glycerol acyltransferase (n-C16:0)
   2-Acyl-sn-glycero-3-phosphoglycerol (n-C16:0) + ATP + Hexadecanoate (n-C16:0) -> AMP + Phosphatidylglycerol (dihexadecanoyl, n-C16:0) + Diphosphate  (cytosol)
   Genes: WP_023787514.1

41. Acyl-(acyl carrier protein):phosphate acyltransferase (C16:1)
   H+ + Cis-hexadec-9-enoyl-[acyl-carrier protein] (n-C16:1) + Phosphate -> Acyl carrier protein + Hexadecanoyl-phosphate (n-C16:1)  (cytosol)
   Genes: WP_023788676.1 or (WP_023788676.1 and WP_041316483.1)

42. Acyl-phosphate:glycerol-3-phosphate acyltransferase (C16:1)
   Glycerol 3-phosphate + Hexadecanoyl-phosphate (n-C16:1) -> 1-hexadec-9-enoyl-sn-glycerol 3-phosphate + H+ + Phosphate  (cytosol)
   Genes: WP_023788292.1

43. 1-hexadec-7-enoyl-sn-glycerol 3-phosphate O-acyltransferase (n-C16:1), EC 2.3.1.51
   1-hexadec-9-enoyl-sn-glycerol 3-phosphate + Cis-hexadec-9-enoyl-[acyl-carrier protein] (n-C16:1) -> Acyl carrier protein + 1,2-dihexadec-9-enoyl-sn-glycerol 3-phosphate  (cytosol)
   Genes: WP_041316403.1

44. CDP-diacylglycerol synthetase (n-C16:1), EC 2.7.7.41
   CTP + H+ + 1,2-dihexadec-9-enoyl-sn-glycerol 3-phosphate -> CDP-1,2-dihexadec-9-enoylglycerol + Diphosphate  (cytosol)
   Genes: WP_081717739.1

45. Phosphatidylglycerol synthase (n-C16:1), EC 2.7.8.5
   CDP-1,2-dihexadec-9-enoylglycerol + Glycerol 3-phosphate -> CMP + H+ + Phosphatidylglycerophosphate (dihexadec-9-enoyl, n-C16:1)  (cytosol)
   Genes: WP_023786707.1 or WP_023786746.1

46. Phosphatidylserine syntase (n-C16:1), EC 2.7.8.8
   CDP-1,2-dihexadec-9-enoylglycerol + L-Serine -> CMP + H+ + Phosphatidylserine (dihexadec-9-enoyl, n-C16:1)  (cytosol)

47. Phosphatidylserine decarboxylase (n-C16:1), EC 4.1.1.65
   H+ + Phosphatidylserine (dihexadec-9-enoyl, n-C16:1) -> CO2 + Phosphatidylethanolamine (dihexadec-9enoyl, n-C16:1)  (cytosol)

48. Acylphosphatase (C16:1)
   H2O + Hexadecanoyl-phosphate (n-C16:1) -> 2 H+ + Hexadecenoate (n-C16:1) + Phosphate  (cytosol)
   Genes: WP_023787118.1

49. 2-acyl-glycerophospho-ethanolamine acyltransferase (n-C16:1)
   2-Acyl-sn-glycero-3-phosphoethanolamine (n-C16:1) + ATP + Hexadecenoate (n-C16:1) -> AMP + Phosphatidylethanolamine (dihexadec-9enoyl, n-C16:1) + Diphosphate  (cytosol)
   Genes: WP_023787514.1

50. 2-acyl-glycerophospho-glycerol acyltransferase (n-C16:1)
   2-Acyl-sn-glycero-3-phosphoglycerol (n-C16:1) + ATP + Hexadecenoate (n-C16:1) -> AMP + Phosphatidylglycerol (dihexadec-9-enoyl, n-C16:1) + Diphosphate  (cytosol)
   Genes: WP_023787514.1

51. Acyl-(acyl carrier protein):phosphate acyltransferase (C18:0)
   H+ + Octadecanoyl-ACP (n-C18:0ACP) + Phosphate -> Acyl carrier protein + Octadecanoyl-phosphate (n-C18:0)  (cytosol)
   Genes: WP_023788676.1 or (WP_023788676.1 and WP_041316483.1)

52. Acyl-phosphate:glycerol-3-phosphate acyltransferase (C18:0)
   Glycerol 3-phosphate + Octadecanoyl-phosphate (n-C18:0) -> 1-octadecanoyl-sn-glycerol 3-phosphate + H+ + Phosphate  (cytosol)
   Genes: WP_023788292.1

53. 1-octadecanoyl-sn-glycerol 3-phosphate O-acyltransferase (n-C18:0), EC 2.3.1.51
   1-octadecanoyl-sn-glycerol 3-phosphate + Octadecanoyl-ACP (n-C18:0ACP) -> Acyl carrier protein + 1,2-dioctadecanoyl-sn-glycerol 3-phosphate  (cytosol)
   Genes: WP_041316403.1

54. CDP-diacylglycerol synthetase (n-C18:0), EC 2.7.7.41
   CTP + H+ + 1,2-dioctadecanoyl-sn-glycerol 3-phosphate -> CDP-1,2-dioctadecanoylglycerol + Diphosphate  (cytosol)
   Genes: WP_081717739.1

55. Phosphatidylglycerol synthase (n-C18:0), EC 2.7.8.5
   CDP-1,2-dioctadecanoylglycerol + Glycerol 3-phosphate -> CMP + H+ + Phosphatidylglycerophosphate (dioctadecanoyl, n-C18:0)  (cytosol)
   Genes: WP_023786707.1 or WP_023786746.1

56. Phosphatidylserine syntase (n-C18:0), EC 2.7.8.8
   CDP-1,2-dioctadecanoylglycerol + L-Serine -> CMP + H+ + Phosphatidylserine (dioctadecanoyl, n-C18:0)  (cytosol)
   Genes: WP_023788452.1

57. Phosphatidylserine decarboxylase (n-C18:0), EC 4.1.1.65
   H+ + Phosphatidylserine (dioctadecanoyl, n-C18:0) -> CO2 + Phosphatidylethanolamine (dioctadecanoyl, n-C18:0)  (cytosol)
   Genes: WP_023788451.1

58. Acylphosphatase (C18:0)
   H2O + Octadecanoyl-phosphate (n-C18:0) -> 2 H+ + Octadecanoate (n-C18:0) + Phosphate  (cytosol)
   Genes: WP_023787118.1

59. 2-acyl-glycerophospho-ethanolamine acyltransferase (n-C18:0), EC 2.3.1.40
   2-Acyl-sn-glycero-3-phosphoethanolamine (n-C18:0) + ATP + Octadecanoate (n-C18:0) -> AMP + Phosphatidylethanolamine (dioctadecanoyl, n-C18:0) + Diphosphate  (cytosol)
   Genes: WP_023787514.1

60. 2-acyl-glycerophospho-glycerol acyltransferase (n-C18:0)
   2-Acyl-sn-glycero-3-phosphoglycerol (n-C18:0) + ATP + Octadecanoate (n-C18:0) -> AMP + Phosphatidylglycerol (dioctadecanoyl, n-C18:0) + Diphosphate  (cytosol)
   Genes: WP_023787514.1

61. Acyl-(acyl carrier protein):phosphate acyltransferase (C18:1)
   H+ + Cis-octadec-11-enoyl-[acyl-carrier protein] (n-C18:1) + Phosphate -> Acyl carrier protein + Octadecanoyl-phosphate (n-C18:1)  (cytosol)
   Genes: WP_023788676.1 or (WP_023788676.1 and WP_041316483.1)

62. Acyl-phosphate:glycerol-3-phosphate acyltransferase (C18:1)
   Glycerol 3-phosphate + Octadecanoyl-phosphate (n-C18:1) -> 1-octadec-11-enoyl-sn-glycerol 3-phosphate + H+ + Phosphate  (cytosol)
   Genes: WP_023788292.1

63. 1-octadec-7-enoyl-sn-glycerol 3-phosphate O-acyltransferase (n-C18:1), EC 2.3.1.51
   1-octadec-11-enoyl-sn-glycerol 3-phosphate + Cis-octadec-11-enoyl-[acyl-carrier protein] (n-C18:1) -> Acyl carrier protein + 1,2-dioctadec-11-enoyl-sn-glycerol 3-phosphate  (cytosol)
   Genes: WP_041316403.1

64. CDP-diacylglycerol synthetase (n-C18:1), EC 2.7.7.41
   CTP + H+ + 1,2-dioctadec-11-enoyl-sn-glycerol 3-phosphate -> CDP-1,2-dioctadec-11-enoylglycerol + Diphosphate  (cytosol)
   Genes: WP_081717739.1

65. Phosphatidylglycerol synthase (n-C18:1), EC 2.7.8.5
   CDP-1,2-dioctadec-11-enoylglycerol + Glycerol 3-phosphate -> CMP + H+ + Phosphatidylglycerophosphate (dioctadec-11-enoyl, n-C18:1)  (cytosol)
   Genes: WP_023786707.1 or WP_023786746.1

66. Phosphatidylserine syntase (n-C18:1), EC 2.7.8.8
   CDP-1,2-dioctadec-11-enoylglycerol + L-Serine -> CMP + H+ + Phosphatidylserine (dioctadec-11-enoyl, n-C18:1)  (cytosol)

67. Phosphatidylserine decarboxylase (n-C18:1), EC 4.1.1.65
   H+ + Phosphatidylserine (dioctadec-11-enoyl, n-C18:1) -> CO2 + Phosphatidylethanolamine (dioctadec-11-enoyl, n-C18:1)  (cytosol)

68. Acylphosphatase (C18:1)
   H2O + Octadecanoyl-phosphate (n-C18:1) -> 2 H+ + Octadecenoate (n-C18:1) + Phosphate  (cytosol)
   Genes: WP_023787118.1

69. 2-acyl-glycerophospho-ethanolamine acyltransferase (n-C18:1)
   2-Acyl-sn-glycero-3-phosphoethanolamine (n-C18:1) + ATP + Octadecenoate (n-C18:1) -> AMP + Phosphatidylethanolamine (dioctadec-11-enoyl, n-C18:1) + Diphosphate  (cytosol)
   Genes: WP_023787514.1

70. 2-acyl-glycerophospho-glycerol acyltransferase (n-C18:1)
   2-Acyl-sn-glycero-3-phosphoglycerol (n-C18:1) + ATP + Octadecenoate (n-C18:1) -> AMP + Phosphatidylglycerol (dioctadec-11-enoyl, n-C18:1) + Diphosphate  (cytosol)
   Genes: WP_023787514.1

71. Lysophospholipase L2 (2-acylglycerophosphotidate, n-C12:0), EC 3.1.1.5
   2-dodecanoyl-sn-glycerol 3-phosphate + H2O -> Dodecanoate (n-C12:0) + Glycerol 3-phosphate + 2 H+  (cytosol)
   Genes: WP_023788376.1

72. Glycerol-3-phosphate dehydrogenase (NAD), EC 1.1.1.94
   Glycerol 3-phosphate + NAD+ <-> Dihydroxyacetone phosphate + H+ + NADH  (cytosol)
   Genes: WP_023785688.1 or WP_023788344.1

73. Lysophospholipase L2 (2-acylglycerophosphotidate, n-C14:0), EC 3.1.1.5
   2-tetradecanoyl-sn-glycerol 3-phosphate + H2O -> Glycerol 3-phosphate + 2 H+ + Tetradecanoate (n-C14:0)  (cytosol)
   Genes: WP_023788376.1

74. Lysophospholipase L2 (2-acylglycerophosphotidate, n-C14:1), EC 3.1.1.5
   2-tetradec-7-enoyl-sn-glycerol 3-phosphate + H2O -> Glycerol 3-phosphate + 2 H+ + Tetradecenoate (n-C14:1)  (cytosol)
   Genes: WP_023788376.1

75. Lysophospholipase L2 (2-acylglycerophosphotidate, n-C16:0), EC 3.1.1.5
   2-hexadecanoyl-sn-glycerol 3-phosphate + H2O -> Glycerol 3-phosphate + 2 H+ + Hexadecanoate (n-C16:0)  (cytosol)
   Genes: WP_023788376.1

76. Lysophospholipase L2 (2-acylglycerophosphotidate, n-C16:1)
   2-hexadec-9-enoyl-sn-glycerol 3-phosphate + H2O -> Glycerol 3-phosphate + 2 H+ + Hexadecenoate (n-C16:1)  (cytosol)
   Genes: WP_023788376.1

77. Lysophospholipase L2 (2-acylglycerophosphotidate, n-C18:0), EC 3.1.1.5
   2-octadecanoyl-sn-glycerol 3-phosphate + H2O -> Glycerol 3-phosphate + 2 H+ + Octadecanoate (n-C18:0)  (cytosol)
   Genes: WP_023788376.1

78. Lysophospholipase L2 (2-acylglycerophosphotidate, n-C18:1)
   2-octadec-11-enoyl-sn-glycerol 3-phosphate + H2O -> Glycerol 3-phosphate + 2 H+ + Octadecenoate (n-C18:1)  (cytosol)
   Genes: WP_023788376.1

79. Lysophospholipase L2 (2-acylglycerophosphoethanolamine, n-C12:0)
   2-Acyl-sn-glycero-3-phosphoethanolamine (n-C12:0) + H2O -> Dodecanoate (n-C12:0) + Sn-Glycero-3-phosphoethanolamine + H+  (cytosol)
   Genes: WP_023788376.1

80. Glycerophosphodiester phosphodiesterase (Glycerophosphoethanolamine), EC 3.1.4.46
   Sn-Glycero-3-phosphoethanolamine + H2O -> Ethanolamine + Glycerol 3-phosphate + H+  (cytosol)

81. Lysophospholipase L2 (2-acylglycerophosphoethanolamine, n-C14:0)
   2-Acyl-sn-glycero-3-phosphoethanolamine (n-C14:0) + H2O -> Sn-Glycero-3-phosphoethanolamine + H+ + Tetradecanoate (n-C14:0)  (cytosol)
   Genes: WP_023788376.1

82. Lysophospholipase L2 (2-acylglycerophosphoethanolamine, n-C14:1)
   2-Acyl-sn-glycero-3-phosphoethanolamine (n-C14:1) + H2O -> Sn-Glycero-3-phosphoethanolamine + H+ + Tetradecenoate (n-C14:1)  (cytosol)
   Genes: WP_023788376.1

83. Lysophospholipase L2 (2-acylglycerophosphoethanolamine, n-C16:0), EC 3.1.1.5
   2-Acyl-sn-glycero-3-phosphoethanolamine (n-C16:0) + H2O -> Sn-Glycero-3-phosphoethanolamine + H+ + Hexadecanoate (n-C16:0)  (cytosol)
   Genes: WP_023788376.1

84. Lysophospholipase L2 (2-acylglycerophosphoethanolamine, n-C16:1)
   2-Acyl-sn-glycero-3-phosphoethanolamine (n-C16:1) + H2O -> Sn-Glycero-3-phosphoethanolamine + H+ + Hexadecenoate (n-C16:1)  (cytosol)
   Genes: WP_023788376.1

85. Lysophospholipase L2 (2-acylglycerophosphoethanolamine, n-C18:0), EC 3.1.1.5
   2-Acyl-sn-glycero-3-phosphoethanolamine (n-C18:0) + H2O -> Sn-Glycero-3-phosphoethanolamine + H+ + Octadecanoate (n-C18:0)  (cytosol)
   Genes: WP_023788376.1

86. Lysophospholipase L2 (2-acylglycerophosphoethanolamine, n-C18:1)
   2-Acyl-sn-glycero-3-phosphoethanolamine (n-C18:1) + H2O -> Sn-Glycero-3-phosphoethanolamine + H+ + Octadecenoate (n-C18:1)  (cytosol)
   Genes: WP_023788376.1

87. Lysophospholipase L2 (2-acylglycerophosphoglycerol, n-C12:0)
   2-Acyl-sn-glycero-3-phosphoglycerol (n-C12:0) + H2O -> Dodecanoate (n-C12:0) + Glycerophosphoglycerol + H+  (cytosol)
   Genes: WP_023788376.1

88. Glycerophosphodiester phosphodiesterase (Glycerophosphoglycerol), EC 3.1.4.46
   Glycerophosphoglycerol + H2O -> Glycerol + Glycerol 3-phosphate + H+  (cytosol)

89. Lysophospholipase L2 (2-acylglycerophosphoglycerol, n-C14:0)
   2-Acyl-sn-glycero-3-phosphoglycerol (n-C14:0) + H2O -> Glycerophosphoglycerol + H+ + Tetradecanoate (n-C14:0)  (cytosol)
   Genes: WP_023788376.1

90. Lysophospholipase L2 (2-acylglycerophosphoglycerol, n-C14:1)
   2-Acyl-sn-glycero-3-phosphoglycerol (n-C14:1) + H2O -> Glycerophosphoglycerol + H+ + Tetradecenoate (n-C14:1)  (cytosol)
   Genes: WP_023788376.1

91. Lysophospholipase L2 (2-acylglycerophosphoglycerol, n-C16:0)
   2-Acyl-sn-glycero-3-phosphoglycerol (n-C16:0) + H2O -> Glycerophosphoglycerol + H+ + Hexadecanoate (n-C16:0)  (cytosol)
   Genes: WP_023788376.1

92. Lysophospholipase L2 (2-acylglycerophosphoglycerol, n-C16:1)
   2-Acyl-sn-glycero-3-phosphoglycerol (n-C16:1) + H2O -> Glycerophosphoglycerol + H+ + Hexadecenoate (n-C16:1)  (cytosol)
   Genes: WP_023788376.1

93. Lysophospholipase L2 (2-acylglycerophosphoglycerol, n-C18:0)
   2-Acyl-sn-glycero-3-phosphoglycerol (n-C18:0) + H2O -> Glycerophosphoglycerol + H+ + Octadecanoate (n-C18:0)  (cytosol)
   Genes: WP_023788376.1

94. Lysophospholipase L2 (2-acylglycerophosphoglycerol, n-C18:1)
   2-Acyl-sn-glycero-3-phosphoglycerol (n-C18:1) + H2O -> Glycerophosphoglycerol + H+ + Octadecenoate (n-C18:1)  (cytosol)
   Genes: WP_023788376.1

95. Phosphatidylglycerol phosphate phosphatase (periplasm, n-C14:0), EC 3.1.3.27
   H2O + Phosphatidylglycerophosphate (didodecanoyl, n-C12:0) -> Phosphatidylglycerol (didodecanoyl, n-C12:0) + Phosphate  (periplasm)

96. Phospholipase A1 (phosphatidylglycerol, n-C12:0) (periplasm)
   H2O + Phosphatidylglycerol (didodecanoyl, n-C12:0) -> 2-Acyl-sn-glycero-3-phosphoglycerol (n-C12:0) + Dodecanoate (n-C12:0) + H+  (periplasm)

97. Phosphatidylglycerol phosphate phosphatase (periplasm, n-C14:0)
   H2O + Phosphatidylglycerophosphate (ditetradecanoyl, n-C14:0) -> Phosphatidylglycerol (ditetradecanoyl, n-C14:0) + Phosphate  (periplasm)

98. Phospholipase A1 (phosphatidylglycerol, n-C14:0) (periplasm)
   H2O + Phosphatidylglycerol (ditetradecanoyl, n-C14:0) -> 2-Acyl-sn-glycero-3-phosphoglycerol (n-C14:0) + H+ + Tetradecanoate (n-C14:0)  (periplasm)

99. Phosphatidylglycerol phosphate phosphatase (periplasm, n-C14:1)
   H2O + Phosphatidylglycerophosphate (ditetradec-7-enoyl, n-C14:1) -> Phosphatidylglycerol (ditetradec-7-enoyl, n-C14:1) + Phosphate  (periplasm)

100. Phospholipase A1 (phosphatidylglycerol, n-C14:1) (periplasm)
   H2O + Phosphatidylglycerol (ditetradec-7-enoyl, n-C14:1) -> 2-Acyl-sn-glycero-3-phosphoglycerol (n-C14:1) + H+ + Tetradecenoate (n-C14:1)  (periplasm)

101. Phosphatidylglycerol phosphate phosphatase (periplasm, n-C16:0), EC 3.1.3.27
   H2O + Phosphatidylglycerophosphate (dihexadecanoyl, n-C16:0) -> Phosphatidylglycerol (dihexadecanoyl, n-C16:0) + Phosphate  (periplasm)

102. Phospholipase A1 (phosphatidylglycerol, n-C16:0) (periplasm)
   H2O + Phosphatidylglycerol (dihexadecanoyl, n-C16:0) -> 2-Acyl-sn-glycero-3-phosphoglycerol (n-C16:0) + H+ + Hexadecanoate (n-C16:0)  (periplasm)

103. Phosphatidylglycerol phosphate phosphatase (periplasm, n-C16:1), EC 3.1.3.27
   H2O + Phosphatidylglycerophosphate (dihexadec-9-enoyl, n-C16:1) -> Phosphatidylglycerol (dihexadec-9-enoyl, n-C16:1) + Phosphate  (periplasm)

104. Phospholipase A1 (phosphatidylglycerol, n-C16:1) (periplasm)
   H2O + Phosphatidylglycerol (dihexadec-9-enoyl, n-C16:1) -> 2-Acyl-sn-glycero-3-phosphoglycerol (n-C16:1) + H+ + Hexadecenoate (n-C16:1)  (periplasm)

105. Phosphatidylglycerol phosphate phosphatase (periplasm, n-C18:0), EC 3.1.3.27
   H2O + Phosphatidylglycerophosphate (dioctadecanoyl, n-C18:0) -> Phosphatidylglycerol (dioctadecanoyl, n-C18:0) + Phosphate  (periplasm)

106. Phospholipase A1 (phosphatidylglycerol, n-C18:0) (periplasm)
   H2O + Phosphatidylglycerol (dioctadecanoyl, n-C18:0) -> 2-Acyl-sn-glycero-3-phosphoglycerol (n-C18:0) + H+ + Octadecanoate (n-C18:0)  (periplasm)

107. Phosphatidylglycerol phosphate phosphatase (periplasm, n-C18:1), EC 3.1.3.27
   H2O + Phosphatidylglycerophosphate (dioctadec-11-enoyl, n-C18:1) -> Phosphatidylglycerol (dioctadec-11-enoyl, n-C18:1) + Phosphate  (periplasm)

108. Phospholipase A1 (phosphatidylglycerol, n-C18:1) (periplasm)
   H2O + Phosphatidylglycerol (dioctadec-11-enoyl, n-C18:1) -> 2-Acyl-sn-glycero-3-phosphoglycerol (n-C18:1) + H+ + Octadecenoate (n-C18:1)  (periplasm)

109. Phospholipase A1 (phosphatidate, n-C12:0) (periplasm), EC 3.1.1.32
   H2O + 1,2-didodecanoyl-sn-glycerol 3-phosphate -> 2-dodecanoyl-sn-glycerol 3-phosphate + Dodecanoate (n-C12:0)  (periplasm)

110. Phospholipase A1 (phosphatidate, n-C14:0) (periplasm), EC 3.1.1.32
   H2O + 1,2-ditetradecanoyl-sn-glycerol 3-phosphate -> 2-tetradecanoyl-sn-glycerol 3-phosphate + Tetradecanoate (n-C14:0)  (periplasm)

111. Phospholipase A1 (phosphatidate, n-C14:1) (periplasm), EC 3.1.1.32
   H2O + 1,2-ditetradec-7-enoyl-sn-glycerol 3-phosphate -> 2-tetradec-7-enoyl-sn-glycerol 3-phosphate + Tetradecenoate (n-C14:1)  (periplasm)

112. Phospholipase A1 (phosphatidate, n-C16:0) (periplasm), EC 3.1.1.32
   H2O + 1,2-dihexadecanoyl-sn-glycerol 3-phosphate -> 2-hexadecanoyl-sn-glycerol 3-phosphate + Hexadecanoate (n-C16:0)  (periplasm)

113. Phospholipase A1 (phosphatidate, n-C16:1) (periplasm)
   H2O + 1,2-dihexadec-9-enoyl-sn-glycerol 3-phosphate -> 2-hexadec-9-enoyl-sn-glycerol 3-phosphate + Hexadecenoate (n-C16:1)  (periplasm)

114. Phospholipase A1 (phosphatidate, n-C18:0) (periplasm), EC 3.1.1.32
   H2O + 1,2-dioctadecanoyl-sn-glycerol 3-phosphate -> 2-octadecanoyl-sn-glycerol 3-phosphate + Octadecanoate (n-C18:0)  (periplasm)

115. Phospholipase A1 (phosphatidate, n-C18:1) (periplasm)
   H2O + 1,2-dioctadec-11-enoyl-sn-glycerol 3-phosphate -> 2-octadec-11-enoyl-sn-glycerol 3-phosphate + Octadecenoate (n-C18:1)  (periplasm)

116. Phospholipase A1 (phosphatidylethanolamine, n-C12:0) (periplasm)
   H2O + Phosphatidylethanolamine (didodecanoyl, n-C12:0) -> 2-Acyl-sn-glycero-3-phosphoethanolamine (n-C12:0) + Dodecanoate (n-C12:0) + H+  (periplasm)

117. Phospholipase A1 (phosphatidylethanolamine, n-C14:0) (periplasm)
   H2O + Phosphatidylethanolamine (ditetradecanoyl, n-C14:0) -> 2-Acyl-sn-glycero-3-phosphoethanolamine (n-C14:0) + H+ + Tetradecanoate (n-C14:0)  (periplasm)

118. Phospholipase A1 (phosphatidylethanolamine, n-C14:1) (periplasm)
   H2O + Phosphatidylethanolamine (ditetradec-7-enoyl, n-C14:1) -> 2-Acyl-sn-glycero-3-phosphoethanolamine (n-C14:1) + H+ + Tetradecenoate (n-C14:1)  (periplasm)

119. Phospholipase A1 (phosphatidylethanolamine, n-C16:0) (periplasm), EC 3.1.1.32
   H2O + Phosphatidylethanolamine (dihexadecanoyl, n-C16:0) -> 2-Acyl-sn-glycero-3-phosphoethanolamine (n-C16:0) + H+ + Hexadecanoate (n-C16:0)  (periplasm)

120. Phospholipase A1 (phosphatidylethanolamine, n-C16:1) (periplasm)
   H2O + Phosphatidylethanolamine (dihexadec-9enoyl, n-C16:1) -> 2-Acyl-sn-glycero-3-phosphoethanolamine (n-C16:1) + H+ + Hexadecenoate (n-C16:1)  (periplasm)

121. Phospholipase A1 (phosphatidylethanolamine, n-C18:0) (periplasm), EC 3.1.1.32
   H2O + Phosphatidylethanolamine (dioctadecanoyl, n-C18:0) -> 2-Acyl-sn-glycero-3-phosphoethanolamine (n-C18:0) + H+ + Octadecanoate (n-C18:0)  (periplasm)

122. Phospholipase A1 (phosphatidylethanolamine, n-C18:1) (periplasm)
   H2O + Phosphatidylethanolamine (dioctadec-11-enoyl, n-C18:1) -> 2-Acyl-sn-glycero-3-phosphoethanolamine (n-C18:1) + H+ + Octadecenoate (n-C18:1)  (periplasm)

Genes: WP_023787514.1, WP_023788676.1, WP_041316483.1, WP_041316403.1, WP_023785993.1, WP_023788292.1, WP_023787118.1, WP_081717739.1, WP_023785688.1, WP_023788344.1, WP_023788376.1, WP_023786707.1, WP_023786746.1, WP_023788451.1, WP_023788452.1